# ABC transporters - Acididesulfobacillus acetoxydans
KEGG pathway aacx02010
Organism: Acididesulfobacillus acetoxydans (Prokaryotes > Bacteria > Clostridia > Acididesulfobacillus)
Derived from the reference map by orthology, which does not show that the pathway is active here.
Class: Environmental Information Processing > Membrane transport

The ATP-binding cassette (ABC) transporters form one of the largest known protein families, and are widespread in bacteria, archaea, and eukaryotes. They couple ATP hydrolysis to active transport of a wide variety of substrates such as ions, sugars, lipids, sterols, peptides, proteins, and drugs. The structure of a prokaryotic ABC transporter usually consists of three components; typically two integral membrane proteins each having six transmembrane segments, two peripheral proteins that bind and hydrolyze ATP, and a periplasmic (or lipoprotein) substrate-binding protein. Many of the genes for the three components form operons as in fact observed in many bacterial and archaeal genomes. On the other hand, in a typical eukaryotic ABC transporter, the membrane spanning protein and the ATP-binding protein are fused, forming a multi-domain protein with the membrane-spanning domain (MSD) and the nucleotide-binding domain (NBD).

## Interactions and regulation (reference wiring, genes placed by orthology)
* Orthophosphate is linked to the complex of DEACI_2457 [pstB]/DEACI_1056 [pstB] + DEACI_2458 [pstA]/DEACI_1055 [pstA] + DEACI_2459 [pstC]/DEACI_1054 [pstC] + DEACI_1053 [pstS]/DEACI_1106 [pstS] (relation type not given).
* Molybdate/Tungstate is linked to the complex of DEACI_0596 [wtpC] + DEACI_1744 [wtpB] + DEACI_1743 [wtpA] (relation type not given).
* Lipopolysaccharide is linked to DEACI_0199 [wzm] (relation type not given).
* Alkanesulfonate is linked to the complex of DEACI_1399 [ssuB] + DEACI_1398 [ssuC] + DEACI_1400 [ssuA] (relation type not given).
* Spermidine/Putrescine is linked to the complex of DEACI_4219 [potA] + DEACI_4222 [potB] + DEACI_4218 [potD] (relation type not given).
* Fe3+ is linked to the complex of DEACI_2392 [afuC] + DEACI_2391 [afuB]/DEACI_1019 [afuB] + DEACI_2390 [afuA]/DEACI_1020 [afuA] (relation type not given).
* Molybdate is linked to the complex of DEACI_0082 [modC] + DEACI_0083 [modB] + DEACI_0084 [modA]/DEACI_0594 [modA] (relation type not given).
* Maltose/Maltodextrin is linked to DEACI_1745 [msmX]/DEACI_4028 [msmX] (relation type not given).
* Betaine/Choline/L-Proline is linked to the complex of DEACI_4253 [proV]/DEACI_1257 [proV] + DEACI_4257 [proW]/DEACI_1258 [proW] + DEACI_4254 [proX]/DEACI_1259 [proX] (relation type not given).
* Betaine/Choline/L-Proline is linked to the complex of DEACI_1690 [opuA]/DEACI_1216 [opuA]/DEACI_1281 [opuA] + DEACI_1283 [opuC] group (DEACI_1283 [opuC], DEACI_1691 [opuBD], DEACI_1692 [opuBD], DEACI_1215 [opuBD], DEACI_1217 [opuBD], DEACI_1282 [opuBD]) + DEACI_1693 [opuC]/DEACI_1218 [opuC]/DEACI_1283 [opuC] (relation type not given).
* Galactose oligosaccharide/Cyclomaltodextrin/Maltodextrin is linked to the complex of DEACI_1745 [msmX]/DEACI_4028 [msmX] + DEACI_2145 [ganQ] + DEACI_2144 [ganP] + DEACI_2143 [cycB]/DEACI_3917 [cycB]/DEACI_0318 [cycB] (relation type not given).
* L-Valine/L-Leucine/L-Isoleucine is linked to the complex of DEACI_1616 [livF] group (DEACI_1616 [livF], DEACI_1844 [livF], DEACI_0029 [livF], DEACI_0431 [livF], DEACI_1264 [livF]) + DEACI_1617 [livG] group (DEACI_1617 [livG], DEACI_1845 [livG], DEACI_0030 [livG], DEACI_0432 [livG], DEACI_1263 [livG]) + DEACI_1618 [livM] group (DEACI_1618 [livM], DEACI_1846 [livM], DEACI_0027 [livM], DEACI_0433 [livM], DEACI_1262 [livM]) + DEACI_1619 [livH] group (DEACI_1619 [livH], DEACI_1847 [livH], DEACI_0028 [livH], DEACI_0434 [livH], DEACI_1261 [livH]) + DEACI_1620 [livK] group (DEACI_1620 [livK], DEACI_1848 [livK], DEACI_0032 [livK], DEACI_0435 [livK], DEACI_1260 [livK]) (relation type not given).
* Melibiose/Raffinose/Isomaltotriose is linked to DEACI_1745 [msmX]/DEACI_4028 [msmX] (relation type not given).
* Lactose/L-Arabinose is linked to DEACI_3915 [lacF] (relation type not given).
* Mannitol/D-Sorbitol is linked to DEACI_1745 [msmX]/DEACI_4028 [msmX] (relation type not given).
* Sucrose/Maltose/alpha,alpha-Trehalose is linked to DEACI_1745 [msmX]/DEACI_4028 [msmX] (relation type not given).
* Oligopeptide is linked to the complex of DEACI_2835 [oppF] + DEACI_2836 [oppD]/DEACI_4190 [oppD] (relation type not given).
* Dipeptide/Heme/5-Aminolevulinate is linked to the complex of DEACI_4191 [dppC] + DEACI_4192 [dppB] (relation type not given).
* alpha,alpha-Trehalose/Maltose is linked to DEACI_3306 [thuG] (relation type not given).
* Glutathione is linked to the complex of DEACI_1709 [gsiD] + DEACI_1708 [gsiC] + DEACI_1707 [gsiB] (relation type not given).
* Cellobiose is linked to DEACI_1745 [msmX]/DEACI_4028 [msmX] (relation type not given).
* alpha-1,5-L-Arabinobiose/alpha-1,5-L-Arabinotriose/alpha-1,5-L-Arabinotetraose is linked to DEACI_1745 [msmX]/DEACI_4028 [msmX] (relation type not given).
* Chitobiose is linked to the complex of DEACI_3914 [dasC] + DEACI_1745 [msmX]/DEACI_4028 [msmX] (relation type not given).
* D-Glucose/D-Mannose is linked to DEACI_1745 [msmX]/DEACI_4028 [msmX] (relation type not given).
* Adenosine/Inosine/Uridine is linked to the complex of DEACI_2154 [bmpA] + DEACI_2157 [nupC] + DEACI_2155 [nupA] + DEACI_2156 [nupB] (relation type not given).
* L-Arabinose is linked to the complex of DEACI_2056 [araG] + DEACI_2058 [araF] (relation type not given).
* D-Xylose is linked to the complex of DEACI_1673 [xylG]/DEACI_3109 [xylG] + DEACI_3108 [xylH] + DEACI_3110 [xylF]/DEACI_0659 [xylF] (relation type not given).
* AI-2/D-Ribose/D-Xylose is linked to the complex of DEACI_1449 [rbsA] group (DEACI_1449 [rbsA], DEACI_1500 [rbsA], DEACI_3314 [rbsA], DEACI_3725 [rbsA]) + DEACI_1501 [rbsC] group (DEACI_1501 [rbsC], DEACI_1672 [rbsC], DEACI_2057 [rbsC], DEACI_3312 [rbsC], DEACI_3313 [rbsC], DEACI_3724 [rbsC], DEACI_1450 [rbsC]) + DEACI_1461 [rbsB] group (DEACI_1461 [rbsB], DEACI_1466 [rbsB], DEACI_1502 [rbsB], DEACI_1674 [rbsB], DEACI_3315 [rbsB], DEACI_3723 [rbsB], DEACI_1451 [rbsB]) (relation type not given).
* Cobalt ion is linked to the complex of DEACI_2207 [cbiQ]/DEACI_1324 [cbiQ] + DEACI_2205 [cbiM] group (DEACI_2205 [cbiM], DEACI_4058 [cbiM], DEACI_4095 [cbiM], DEACI_0951 [cbiM]) + DEACI_2208 [cbiO]/DEACI_1008 [cbiO]/DEACI_1323 [cbiO] + DEACI_2206 [cbiN] (relation type not given).
* Nickel is linked to the complex of DEACI_2207 [cbiQ]/DEACI_1324 [cbiQ] + DEACI_2205 [cbiM] group + DEACI_2208 [cbiO]/DEACI_1008 [cbiO]/DEACI_1323 [cbiO] (relation type not given).
* Biotin is linked to DEACI_1009 [bioY] (relation type not given).
* D-Rhamnose is linked to the complex of DEACI_1978 [rhaT] + DEACI_1980 [rhaQ] + DEACI_1979 [rhaP] + DEACI_1981 [rhaS] (relation type not given).
* Biotin is linked to the complex of DEACI_4091 [ecfT]/DEACI_1007 [ecfT]/DEACI_1049 [ecfT] + DEACI_1009 [bioY] (relation type not given).
* sn-Glycerol 3-phosphate is linked to the complex of DEACI_0176 [ugpE]/DEACI_1309 [ugpE] + DEACI_0177 [ugpA]/DEACI_1308 [ugpA] + DEACI_0178 [ugpB]/DEACI_1310 [ugpB] (relation type not given).

## Genes
* DEACI_1743: tungstate ABC transporter binding protein WtpA [K15495]
* DEACI_1744: Binding-protein-dependent transport system inner membrane component [K15496]
* DEACI_0596: Putative ABC transporter [K15497; EC 7.3.2.5, 7.3.2.6]
* DEACI_1400: SsuA/THI5-like [K15553]
* DEACI_1398: Binding-protein-dependent transport system inner membrane component [K15554]
* DEACI_1399: Putative ABC transporter [K15555; EC 7.6.2.14]
* DEACI_0084: molybdate-transporting ATPase [K02020]
* DEACI_0594: molybdate-transporting ATPase [K02020]
* DEACI_0083: molybdate ABC transporter, permease protein [K02018]
* DEACI_0082: Putative ABC transporter [K02017; EC 7.3.2.5]
* DEACI_2390: Ferric binding protein [K02012]
* DEACI_1020: Bacterial extracellular solute-binding protein [K02012]
* DEACI_2391: Binding-protein-dependent transport system inner membrane component [K02011]
* DEACI_1019: Binding-protein-dependent transport system inner membrane component [K02011]
* DEACI_2392: Putative ABC transporter [K02010; EC 7.2.2.7]
* DEACI_4218: Bacterial periplasmic spermidine/putrescine-binding protein [K11069]
* DEACI_4222: Binding-protein-dependent transport system inner membrane component [K11071]
* DEACI_4219: Putative ABC transporter [K11072; EC 7.6.2.11]
* DEACI_4254: Substrate binding domain of ABC-type glycine betaine transport system [K02002]
* DEACI_1259: Substrate binding domain of ABC-type glycine betaine transport system [K02002]
* DEACI_4257: Binding-protein-dependent transport system inner membrane component [K02001]
* DEACI_1258: Binding-protein-dependent transport system inner membrane component [K02001]
* DEACI_4253: glycine betaine/L-proline transport ATP binding subunit [K02000; EC 7.6.2.9]
* DEACI_1257: glycine betaine/L-proline transport ATP binding subunit [K02000; EC 7.6.2.9]
* DEACI_1693: Substrate binding domain of ABC-type glycine betaine transport system [K05845]
* DEACI_1218: Substrate binding domain of ABC-type glycine betaine transport system [K05845]
* DEACI_1283: Substrate binding domain of ABC-type glycine betaine transport system [K05845, K05846]
* DEACI_1691: Binding-protein-dependent transport system inner membrane component [K05846]
* DEACI_1692: Binding-protein-dependent transport system inner membrane component [K05846]
* DEACI_1215: Binding-protein-dependent transport system inner membrane component [K05846]
* DEACI_1217: Binding-protein-dependent transport system inner membrane component [K05846]
* DEACI_1282: Binding-protein-dependent transport system inner membrane component [K05846]
* DEACI_1690: glycine betaine/L-proline transport ATP binding subunit [K05847; EC 7.6.2.9]
* DEACI_1216: glycine betaine/L-proline transport ATP binding subunit [K05847; EC 7.6.2.9]
* DEACI_1281: glycine betaine/L-proline transport ATP binding subunit [K05847; EC 7.6.2.9]
* DEACI_1745: Putative ABC transporter [K10112; EC 7.5.2.-]
* DEACI_4028: Putative ABC transporter [K10112; EC 7.5.2.-]
* DEACI_2143: Bacterial extracellular solute-binding protein [K15770]
* DEACI_3917: Bacterial extracellular solute-binding protein [K15770]
* DEACI_0318: Bacterial extracellular solute-binding protein [K15770]
* DEACI_2144: Binding-protein-dependent transport system inner membrane component [K15771]
* DEACI_2145: Binding-protein-dependent transport system inner membrane component [K15772]
* DEACI_3915: Binding-protein-dependent transport system inner membrane component [K10189]
* DEACI_3306: Binding-protein-dependent transport system inner membrane component [K10238]
* DEACI_3914: Binding-protein-dependent transport system inner membrane component [K17331]
* DEACI_0660: Periplasmic binding protein domain [K10546]
* DEACI_0662: Branched-chain amino acid transport system / permease component [K10547]
* DEACI_0661: Putative ABC transporter [K10548; EC 7.5.2.-]
* DEACI_2154: Basic membrane protein [K07335]
* DEACI_2156: Branched-chain amino acid transport system / permease component [K23535]
* DEACI_2157: Branched-chain amino acid transport system / permease component [K23536]
* DEACI_2155: Putative ABC transporter [K23537]
* DEACI_1461: Periplasmic binding protein domain [K10439]
* DEACI_1466: Periplasmic binding protein domain [K10439]
* DEACI_1502: Periplasmic binding protein domain [K10439]
* DEACI_1674: Periplasmic binding protein domain [K10439]
* DEACI_3315: Periplasmic binding protein domain [K10439]
* DEACI_3723: Periplasmic binding protein domain [K10439]
* DEACI_1451: Periplasmic binding protein domain [K10439]
* DEACI_1501: Branched-chain amino acid transport system / permease component [K10440]
* DEACI_1672: Branched-chain amino acid transport system / permease component [K10440]
* DEACI_2057: Branched-chain amino acid transport system / permease component [K10440]
* DEACI_3312: Branched-chain amino acid transport system / permease component [K10440]
* DEACI_3313: Branched-chain amino acid transport system / permease component [K10440]
* DEACI_3724: Branched-chain amino acid transport system / permease component [K10440]
* DEACI_1450: Branched-chain amino acid transport system / permease component [K10440]
* DEACI_1449: Putative ABC transporter [K10441; EC 7.5.2.7]
* DEACI_1500: Putative ABC transporter [K10441; EC 7.5.2.7]
* DEACI_3314: Putative ABC transporter [K10441; EC 7.5.2.7]
* DEACI_3725: Putative ABC transporter [K10441; EC 7.5.2.7]
* DEACI_3726: D-ribose pyranase [rbsD] [K06726; EC 5.4.99.62]
* DEACI_2058: Periplasmic binding protein domain [K10537]
* DEACI_2056: Putative ABC transporter [K10539; EC 7.5.2.12]
* DEACI_3110: Periplasmic binding protein domain [K10543]
* DEACI_0659: Periplasmic binding protein domain [K10543]
* DEACI_3108: Branched-chain amino acid transport system / permease component [K10544]
* DEACI_1673: Putative ABC transporter [K10545; EC 7.5.2.10]
* DEACI_3109: Putative ABC transporter [K10545; EC 7.5.2.10]
* DEACI_1981: rhamnose ABC transporter, rhamnose-binding protein [K10559]
* DEACI_1979: Branched-chain amino acid transport system / permease component [K10560]
* DEACI_1980: Branched-chain amino acid transport system / permease component [K10561]
* DEACI_1978: Putative ABC transporter [K10562; EC 7.5.2.-]
* DEACI_0178: Bacterial extracellular solute-binding protein [K05813]
* DEACI_1310: Bacterial extracellular solute-binding protein [K05813]
* DEACI_0177: Binding-protein-dependent transport system inner membrane component [K05814]
* DEACI_1308: Binding-protein-dependent transport system inner membrane component [K05814]
* DEACI_0176: Binding-protein-dependent transport system inner membrane component [K05815]
* DEACI_1309: Binding-protein-dependent transport system inner membrane component [K05815]
* DEACI_1053: ABC transporter, phosphate-binding protein PstS [K02040]
* DEACI_1106: Phosphate binding protein [K02040]
* DEACI_2459: phosphate ABC transporter, permease protein PstC [K02037]
* DEACI_1054: phosphate ABC transporter, permease protein PstC [K02037]
* DEACI_2458: Phosphate transport system permease protein PstA [K02038]
* DEACI_1055: Phosphate transport system permease protein PstA [K02038]
* DEACI_2457: phosphate-transporting ATPase [K02036; EC 7.3.2.1]
* DEACI_1056: phosphate-transporting ATPase [K02036; EC 7.3.2.1]
* DEACI_1620: Leu/Ile/Val-binding protein family signature [K01999]
* DEACI_1848: Periplasmic binding protein-like I [K01999]
* DEACI_0032: Periplasmic binding protein-like attachment site profile [K01999]
* DEACI_0435: Leu/Ile/Val-binding protein family signature [K01999]
* DEACI_1260: Leu/Ile/Val-binding protein family signature [K01999]
* DEACI_1619: Branched-chain amino acid transport system / permease component [K01997]
* DEACI_1847: Branched-chain amino acid transport system / permease component [K01997]
* DEACI_0028: Branched-chain amino acid transport system / permease component [K01997]
* DEACI_0434: Branched-chain amino acid transport system / permease component [K01997]
* DEACI_1261: Branched-chain amino acid transport system / permease component [K01997]
* DEACI_1618: Branched-chain amino acid transport system / permease component [K01998]
* DEACI_1846: Branched-chain amino acid transport system / permease component [K01998]
* DEACI_0027: Branched-chain amino acid transport system / permease component [K01998]
* DEACI_0433: Branched-chain amino acid transport system / permease component [K01998]
* DEACI_1262: Branched-chain amino acid transport system / permease component [K01998]
* DEACI_1617: Putative ABC transporter [K01995]
* DEACI_1845: Putative ABC transporter [K01995]
* DEACI_0030: Putative ABC transporter [K01995]
* DEACI_0432: Putative ABC transporter [K01995]
* DEACI_1263: Putative ABC transporter [K01995]
* DEACI_1616: Putative ABC transporter [K01996]
* DEACI_1844: Putative ABC transporter [K01996]
* DEACI_0029: Putative ABC transporter [K01996]
* DEACI_0431: Putative ABC transporter [K01996]
* DEACI_1264: Putative ABC transporter [K01996]
* DEACI_2836: Putative ABC transporter [K15583]
* DEACI_4190: Putative ABC transporter [K15583]
* DEACI_2835: Putative ABC transporter [K10823]
* DEACI_4192: Binding-protein-dependent transport system inner membrane component [K12369]
* DEACI_4191: Oligopeptide transport permease C-like, N-terminal domain protein [K12370]
* DEACI_1707: Solute-binding protein family 5 domain [K13889]
* DEACI_1708: Binding-protein-dependent transport system inner membrane component [K13890]
* DEACI_1709: Oligopeptide transport permease C-like, N-terminal domain protein [K13891]
* DEACI_2206: Hypothetical protein [K02009]
* DEACI_2205: Cobalamin (vitamin B12) biosynthesis protein CbiM [K02007]
* DEACI_4058: Cobalt uptake substrate-specific transmembrane region [K02007]
* DEACI_4095: Cobalt uptake substrate-specific transmembrane region [K02007]
* DEACI_0951: Cobalt uptake substrate-specific transmembrane region [K02007]
* DEACI_2207: Cobalt ECF transporter T component CbiQ [K02008]
* DEACI_1324: Cobalt ECF transporter T component CbiQ [K02008]
* DEACI_2208: Putative ABC transporter [K02006]
* DEACI_1008: Putative ABC transporter [K02006]
* DEACI_1323: Putative ABC transporter [K02006]
* DEACI_1009: BioY protein [K03523]
* DEACI_4091: ABC/ECF transporter, transmembrane component [K16785]
* DEACI_1007: ABC/ECF transporter, transmembrane component [K16785]
* DEACI_1049: ABC/ECF transporter, transmembrane component [K16785]
* DEACI_0199: ABC transporter integral membrane type-2 domain protein [K09690]
* DEACI_0715: ABC-2 family transporter protein [K19341]
* DEACI_0328: FtsX-like permease family [K09811]
* DEACI_0329: Putative ABC transporter [K09812]
* DEACI_0863: Putative ABC transporter [K18887]
* DEACI_0864: Putative ABC transporter [K18888]
* DEACI_2853: Putative ABC transporter [K16014]

## Compounds on the reference map, across all species
Orthophosphate; L-Glutamate; D-Glucose; Heme; Manganese; Glycine; Zinc cation; L-Alanine; L-Lysine; L-Aspartate; Glutathione; Sulfate; L-Arginine; L-Glutamine; L-Serine; Copper; L-Ornithine; L-Phenylalanine; Urea; Nitrite; Sucrose; sn-Glycerol 3-phosphate; D-Fructose; Oligopeptide; Dipeptide; Choline; Glycerol; Biotin; D-Ribose; L-Leucine; Putrescine; L-Histidine; myo-Inositol; N-Acetyl-D-glucosamine; L-Proline; L-Amino acid; D-Mannose; Cobalt ion; D-Xylose; L-Valine; Cellobiose; L-Threonine; Maltose; Adenosine; Lactose; Nitrate; Taurine; Riboflavin; L-Arabinose; HCO3-; Nickel; Inosine; Uridine; Spermidine; Thiosulfate; Deoxyguanosine; D-Galacturonate; Lipopolysaccharide; Thiamine; Xylitol; Guanosine; Mannitol; L-Isoleucine; 5-Aminolevulinate; Pectate; Cytidine; Carnitine; L-Cystine; Raffinose; Erythritol; Deoxyuridine; Deoxyadenosine; Betaine; D-Sorbitol; D-Methionine; Phospholipid; Deoxycytidine; Choline sulfate; Cyclomaltodextrin; alpha,alpha-Trehalose; Orthophosphoric monoester; Hydroxyproline; Inositol 1-phosphate; 4-Trimethylammoniobutanoate; 4-Amino-5-hydroxymethyl-2-methylpyrimidine; Sodium cation; Cyanate; D-Allose; Phthalate; Xylobiose; Bacitracin; Chitobiose; Nopaline; D-Rhamnose; Xanthosine; Lipoprotein; Maltotriose; Maltodextrin; Oleandomycin; Isomaltotriose; Digalacturonate; 2-Aminoethylphosphonate; Galactose oligosaccharide; Methyl beta-D-galactoside; (E)-4-(Trimethylammonio)but-2-enoate; Octopine; Ciprofloxacin; Melibiose; Deoxyinosine; Vitamin B12; Fe(III)hydroxamate; Fe(III)dicitrate; Fe-enterobactin; Molybdate; Norfloxacin; Capsular polysaccharide; Lipo-oligosaccharide; Teichoic acid; Hemine; Sparfloxacin; Moxifloxacin; Polymyxin B; Colistin sulfate; Fe2+; Fe3+; Alkanesulfonate; Coelichelin; AI-2; Mannopine; Nickel(2+); N-Formyl-4-amino-5-aminomethyl-2-methylpyrimidine; alpha-1,5-L-Arabinobiose; alpha-1,5-L-Arabinotriose; alpha-1,5-L-Arabinotetraose; Aldotetraouronic acid; Tungstate; D-Galactofuranose; S-Methyl-L-cysteine; Maltotetraose
